Pyrimidine metabolism in Pseudomonas zeshuii KACC 15471
Subsystem of EMBL GEMs Pseudomonas zeshuii KACC 15471, a genome-scale metabolic model of Pseudomonas zeshuii KACC 15471. It holds 4 reactions and 3 genes.
The model file names no subsystems; reactions are grouped by the subsystem or pathway that their identifiers have in BiGG, VMH, KEGG or MetaCyc, so a group may be only a fragment of its pathway.

reaction | equation | compartment | EC | gene rule | PMID
DCTP deaminase | CTP + H+ + H2O -> Ammonium + UTP | cytosol | 3.5.4.13 | WP_010797827.1 | -
Nucleoside-triphosphatase (UTP) | H2O + UTP -> H+ + Phosphate + UDP | cytosol | 3.6.1.5 | WP_010794698.1 | -
ITP:cytidine 5'-phosphotransferase | Cytidine + ITP -> CMP + H+ + IDP | cytosol | 2.7.1.48 | WP_010798146.1 | -
Uridine kinase (ITP:Uridine) | ITP + Uridine -> H+ + IDP + UMP | cytosol | 2.7.1.48 | WP_010798146.1 | -

Genes: WP_010797827.1, WP_010798146.1, WP_010794698.1